Organism: Musa acuminata
Source: MapMan bin assignment (PLAZA 5.0)

Genes assigned to this bin (2):
- Ma10_g25440
- Ma05_g26070

MapMan bin: Carbohydrate metabolism > starch metabolism > degradation > sugar translocation > glucose transporter (GlcT)
Identifier: 3.2.3.4.2
Parent bin: Carbohydrate metabolism > starch metabolism > degradation > sugar translocation
